A KEGG organism pathway
Organism: Echinops telfairi (small Madagascar hedgehog) (Eukaryotes > Animals > Mammals > other Eutheria)
Projected from a reference pathway through KEGG orthologs, so not all of it need apply to this organism.

Genes
- HSPA8 (101639818): heat shock cognate 71 kDa protein [K03283]
- HSPA1L (101659653): heat shock 70 kDa protein 1-like [K03283]
- HSPA1B (101660593): heat shock 70 kDa protein 1B [K03283]
- 101660675: LOW QUALITY PROTEIN: heat shock cognate 71 kDa protein-like [K03283]
- SNW1 (101647589): SNW domain-containing protein 1 [K06063]
- PPIE (101642247): peptidyl-prolyl cis-trans isomerase E isoform X1 [K09564; EC 5.2.1.8]
- 101656480: peptidyl-prolyl cis-trans isomerase H-like [K09567; EC 5.2.1.8]
- PPIH (101660999): peptidyl-prolyl cis-trans isomerase H [K09567; EC 5.2.1.8]
- PRPF19 (101658619): pre-mRNA-processing factor 19 [K10599; EC 2.3.2.27]
- SNRPB (101663256): small nuclear ribonucleoprotein-associated proteins B and B' [K11086]
- 101640893: small nuclear ribonucleoprotein D1 [K11087]
- SNRPD1 (101654397): small nuclear ribonucleoprotein D1 [K11087]
- SNRPD3 (101663052): small nuclear ribonucleoprotein Sm D3 [K11088]
- SNRPA (101646604): U1 small nuclear ribonucleoprotein A [K11091]
- 101647160: U2 small nuclear ribonucleoprotein A' [K11092]
- SNRPA1 (101660440): U2 small nuclear ribonucleoprotein A' [K11092]
- SNRNP70 (101648080): U1 small nuclear ribonucleoprotein 70kDa [K11093]
- SNRPB2 (101640540): U2 small nuclear ribonucleoprotein B'' [K11094]
- 101649050: U1 small nuclear ribonucleoprotein C [K11095]
- SNRPC (101660652): U1 small nuclear ribonucleoprotein C [K11095]
- SNRPE (101641593): small nuclear ribonucleoprotein E [K11097]
- 105978586: small nuclear ribonucleoprotein E-like [K11097]
- 115869450: small nuclear ribonucleoprotein E-like [K11097]
- 115869974: small nuclear ribonucleoprotein E-like [K11097]
- SNRPF (101661481): small nuclear ribonucleoprotein F [K11098]
- 105979176: small nuclear ribonucleoprotein F-like [K11098]
- 115869859: small nuclear ribonucleoprotein G-like [K11099]
- 115869862: small nuclear ribonucleoprotein G-like [K11099]
- SNRPG (115870901): small nuclear ribonucleoprotein G [K11099]
- 115870992: small nuclear ribonucleoprotein G-like [K11099]
- 115871642: small nuclear ribonucleoprotein G-like [K11099]
- 115872860: small nuclear ribonucleoprotein G-like [K11099]
- SART1 (101641145): U4/U6.U5 tri-snRNP-associated protein 1 [K11984]
- LSM2 (101643219): U6 snRNA-associated Sm-like protein LSm2 [K12621]
- 101640922: U6 snRNA-associated Sm-like protein LSm3 [K12622]
- 101645794: U6 snRNA-associated Sm-like protein LSm3 [K12622]
- LSM3 (101652183): U6 snRNA-associated Sm-like protein LSm3 [K12622]
- 101652290: U6 snRNA-associated Sm-like protein LSm3 [K12622]
- 101656804: U6 snRNA-associated Sm-like protein LSm4 [K12623]
- 101659800: U6 snRNA-associated Sm-like protein LSm4 [K12623]
- 101646354: LOW QUALITY PROTEIN: U6 snRNA-associated Sm-like protein LSm5 [K12624]
- LSM5 (101655531): U6 snRNA-associated Sm-like protein LSm5 [K12624]
- 101657269: U6 snRNA-associated Sm-like protein LSm5 [K12624]
- LSM6 (101638701): U6 snRNA-associated Sm-like protein LSm6 [K12625]
- LSM7 (101638531): U6 snRNA-associated Sm-like protein LSm7 [K12626]
- LSM8 (101652411): LSM8 homolog, U6 small nuclear RNA associated [K12627]
- PRPF4 (101642080): U4/U6 small nuclear ribonucleoprotein PRP4 [K12662]
- PPIL1 (101658701): peptidyl-prolyl cis-trans isomerase-like 1 [K12733; EC 5.2.1.8]
- HNRNPA1 (101638752): heterogeneous nuclear ribonucleoprotein A1 isoform X1 [K12741]
- 101644363: heterogeneous nuclear ribonucleoprotein A1-like [K12741]
- HNRNPA3 (101659912): heterogeneous nuclear ribonucleoprotein A3 isoform X1 [K12741]
- 101661012: LOW QUALITY PROTEIN: heterogeneous nuclear ribonucleoprotein A3-like [K12741]
- DDX46 (101658924): probable ATP-dependent RNA helicase DDX46 [K12811; EC 5.6.2.7]
- DDX39B (101652957): spliceosome RNA helicase DDX39B [K12812; EC 5.6.2.7]
- DHX16 (101648189): pre-mRNA-splicing factor ATP-dependent RNA helicase DHX16 [K12813; EC 5.6.2.6]
- DHX38 (101657711): pre-mRNA-splicing factor ATP-dependent RNA helicase PRP16 [K12815; EC 5.6.2.6]
- CDC40 (101661806): pre-mRNA-processing factor 17 [K12816]
- PRPF18 (101643349): pre-mRNA-splicing factor 18 [K12817]
- DHX8 (101640809): ATP-dependent RNA helicase DHX8 [K12818; EC 5.6.2.6]
- SLU7 (101652333): pre-mRNA-processing factor SLU7 [K12819]
- DHX15 (101653042): pre-mRNA-splicing factor ATP-dependent RNA helicase DHX15 [K12820; EC 5.6.2.6]
- PRPF40B (101644705): pre-mRNA-processing factor 40 [K12821]
- PRPF40A (101661404): pre-mRNA-processing factor 40 [K12821]
- RBM25 (101648928): RNA-binding protein 25 [K12822]
- DDX5 (101661415): probable ATP-dependent RNA helicase DDX5 [K12823; EC 5.6.2.7]
- TCERG1 (101641564): transcription elongation regulator 1 [K12824]
- SF3A1 (101651438): splicing factor 3A subunit 1 [K12825]
- SF3A2 (101651313): splicing factor 3A subunit 2 [K12826]
- SF3A3 (101645090): splicing factor 3A subunit 3 [K12827]
- SF3B1 (101656461): splicing factor 3B subunit 1 isoform X1 [K12828]
- SF3B2 (101643121): splicing factor 3B subunit 2 [K12829]
- SF3B3 (101647627): splicing factor 3B subunit 3 [K12830]
- SF3B4 (101649151): splicing factor 3B subunit 4 [K12831]
- SF3B5 (101646880): splicing factor 3B subunit 5 [K12832]
- 101652283: pre-mRNA branch site protein p14 [K12833]
- SF3B6 (101655162): pre-mRNA branch site protein p14 [K12833]
- PHF5A (101648740): PHD finger-like domain-containing protein 5A [K12834]
- DDX42 (101658261): ATP-dependent RNA helicase DDX42 isoform X1 [K12835; EC 5.6.2.7]
- U2AF1 (101648299): splicing factor U2AF 35 kDa subunit [K12836]
- U2AF1L4 (101658626): splicing factor U2AF 35 kDa subunit [K12836]
- U2AF2 (101657063): splicing factor U2AF 65 kDa subunit [K12837]
- 101658908: splicing factor U2AF 65 kDa subunit [K12837]
- PUF60 (101657877): poly(U)-binding-splicing factor PUF60 [K12838]
- SMNDC1 (101645186): survival of motor neuron-related-splicing factor 30 [K12839]
- RBM17 (101651812): splicing factor 45 [K12840]
- CHERP (101661586): calcium homeostasis endoplasmic reticulum protein [K12841]
- U2SURP (101645873): U2-associated protein SR140 [K12842]
- PRPF3 (101653212): U4/U6 small nuclear ribonucleoprotein PRP3 [K12843]
- PRPF31 (101643255): U4/U6 small nuclear ribonucleoprotein PRP31 [K12844]
- SNU13 (101650826): U4/U6 small nuclear ribonucleoprotein SNU13 [K12845]
- SNRNP27 (101658697): U4/U6.U5 tri-snRNP-associated protein 3 [K12846]
- USP39 (101646803): U4/U6.U5 tri-snRNP-associated protein 2 [K12847]
- ZMAT2 (101649753): U4/U6.U5 tri-snRNP component SNU23 [K12848]
- PRPF38A (101642940): pre-mRNA-splicing factor 38A [K12849]
- PRPF38B (101646534): pre-mRNA-splicing factor 38B [K12850]
- EFTUD2 (101644786): 116 kDa U5 small nuclear ribonucleoprotein component [K12852]
- SNRNP200 (101662758): U5 small nuclear ribonucleoprotein 200 kDa helicase [K12854; EC 5.6.2.6]
- PRPF6 (101664617): pre-mRNA-processing factor 6 [K12855]
- PRPF8 (101642878): pre-mRNA-processing factor 8 [K12856]
- SNRNP40 (101643927): Prp8 binding protein [K12857]
- DDX23 (101649851): probable ATP-dependent RNA helicase DDX23 [K12858; EC 5.6.2.7]
- TXNL4A (101663578): U5 snRNP protein, DIM1 family [K12859]
- CDC5L (101658591): pre-mRNA-splicing factor CDC5/CEF1 [K12860]
- BCAS2 (101654876): pre-mRNA-splicing factor SPF27 [K12861]
- PLRG1 (101644055): pleiotropic regulator 1 [K12862]
- CWC15 (101662358): protein CWC15 [K12863]
- CTNNBL1 (101641254): beta-catenin-like protein 1 [K12864]
- PQBP1 (101640619): polyglutamine-binding protein 1 [K12865]
- 101646026: LOW QUALITY PROTEIN: WW domain-binding protein 11-like [K12866]
- WBP11 (101653187): WW domain-binding protein 11 [K12866]
- XAB2 (101651142): pre-mRNA-splicing factor SYF1 isoform X1 [K12867]
- SYF2 (101656794): pre-mRNA-splicing factor SYF2 [K12868]
- CRNKL1 (101661769): crooked neck-like protein 1 [K12869]
- 101662970: pre-mRNA-splicing factor ISY1 [K12870]
- CCDC12 (101644353): coiled-coil domain-containing protein 12 [K12871]
- RBM22 (101652232): pre-mRNA-splicing factor RBM22/SLT11 [K12872]
- 101655965: bud site selection protein 31 [K12873]
- BUD31 (101663408): bud site selection protein 31 [K12873]
- AQR (101647145): intron-binding protein aquarius [K12874]
- ACIN1 (101663260): apoptotic chromatin condensation inducer in the nucleus isoform X3 [K12875]
- 101654461: RNA-binding protein 8A-like [K12876]
- RBM8A (101655106): RNA-binding protein 8A isoform X1 [K12876]
- 101639377: protein mago nashi homolog [K12877]
- 101651647: protein mago nashi homolog [K12877]
- THOC1 (101640986): THO complex subunit 1 [K12878]
- 101648636: LOW QUALITY PROTEIN: THO complex subunit 1-like [K12878]
- THOC2 (101662280): THO complex subunit 2 isoform X1 [K12879]
- THOC3 (101639152): THO complex subunit 3 [K12880]
- NCBP1 (101654323): nuclear cap-binding protein subunit 1 isoform X1 [K12882]
- NCBP2 (101655909): nuclear cap-binding protein subunit 2 [K12883]
- HNRNPC (101654993): heterogeneous nuclear ribonucleoprotein C1/C2 [K12884]
- RBMX (101641774): heterogeneous nuclear ribonucleoprotein G [K12885]
- 101654957: heterogeneous nuclear ribonucleoprotein G [K12885]
- HNRNPK (101652363): heterogeneous nuclear ribonucleoprotein K [K12886]
- HNRNPM (101655107): heterogeneous nuclear ribonucleoprotein M [K12887]
- HNRNPU (101657071): heterogeneous nuclear ribonucleoprotein U [K12888]
- PCBP1 (101657329): poly(rC)-binding protein 1 [K12889]
- SRSF1 (101652301): serine/arginine-rich splicing factor 1 [K12890]
- 101648722: serine/arginine-rich splicing factor 2/8 [K12891]
- SRSF3 (101658177): serine/arginine-rich splicing factor 3 [K12892]
- 115873771: serine/arginine-rich splicing factor 3 [K12892]
- 123521257: serine/arginine-rich splicing factor 3 [K12892]
- SRSF6 (101645685): serine/arginine-rich splicing factor 6 [K12893]
- SRSF4 (101647736): serine/arginine-rich splicing factor 4 isoform X1 [K12893]
- SRSF5 (101655088): serine/arginine-rich splicing factor 5 isoform X1 [K12893]
- SRSF7 (101647873): serine/arginine-rich splicing factor 7 isoform X1 [K12896]
- TRA2A (101639631): transformer-2 protein homolog alpha isoform X1 [K12897]
- TRA2B (101652127): transformer-2 protein homolog beta isoform X1 [K12897]
- 101653697: LOW QUALITY PROTEIN: transformer-2 protein homolog beta-like [K12897]
- SRSF10 (101639857): serine\/arginine-rich splicing factor 10 isoform X1 [K12900]
- EIF4A3 (101650456): eukaryotic initiation factor 4A-III [K13025; EC 5.6.2.7]
- SF1 (101661354): splicing factor 1 [K13095]
- GPKOW (101662921): G patch domain and KOW motifs-containing protein [K13101]
- BUD13 (101662485): pre-mRNA-splicing factor CWC26 [K13106]
- RBMX2 (101654254): RNA-binding motif protein, X-linked 2 [K13107]
- SNIP1 (101646577): smad nuclear-interacting protein 1 [K13108]
- THOC5 (101659074): LOW QUALITY PROTEIN: THO complex subunit 5 homolog [K13174]
- THOC6 (101638280): THO complex subunit 6 homolog [K13175]
- THOC7 (101654707): THO complex subunit 7 homolog [K13176]
- 115872809: U1 spliceosomal RNA [K14276]
- 115867924: U2 spliceosomal RNA [K14277]
- 115867925: U2 spliceosomal RNA [K14277]
- 115867926: U2 spliceosomal RNA [K14277]
- 115867927: U2 spliceosomal RNA [K14277]
- 115867990: U2 spliceosomal RNA [K14277]
- 115867991: U2 spliceosomal RNA [K14277]
- 115867992: U2 spliceosomal RNA [K14277]
- 115868060: U2 spliceosomal RNA [K14277]
- 115868061: U2 spliceosomal RNA [K14277]
- 115868106: U2 spliceosomal RNA [K14277]
- 115868107: U2 spliceosomal RNA [K14277]
- 115868150: U2 spliceosomal RNA [K14277]
- 115868151: U2 spliceosomal RNA [K14277]
- 115868216: U2 spliceosomal RNA [K14277]
- 115868217: U2 spliceosomal RNA [K14277]
- 115868218: U2 spliceosomal RNA [K14277]
- 115868219: U2 spliceosomal RNA [K14277]
- 115868220: U2 spliceosomal RNA [K14277]
- 115868314: U2 spliceosomal RNA [K14277]
- 115868422: U2 spliceosomal RNA [K14277]
- 115868423: U2 spliceosomal RNA [K14277]
- 115868424: U2 spliceosomal RNA [K14277]
- 115868425: U2 spliceosomal RNA [K14277]
- 115868426: U2 spliceosomal RNA [K14277]
- 115868427: U2 spliceosomal RNA [K14277]
- 115868518: U2 spliceosomal RNA [K14277]
- 115868519: U2 spliceosomal RNA [K14277]
- 115868520: U2 spliceosomal RNA [K14277]
- 115868521: U2 spliceosomal RNA [K14277]
- 115868568: U2 spliceosomal RNA [K14277]
- 115868613: U2 spliceosomal RNA [K14277]
- 115868669: U2 spliceosomal RNA [K14277]
- 115868790: U2 spliceosomal RNA [K14277]
- 115868952: U2 spliceosomal RNA [K14277]
- 115868953: U2 spliceosomal RNA [K14277]
- 115868955: U2 spliceosomal RNA [K14277]
- 115868958: U2 spliceosomal RNA [K14277]
- 115869030: U2 spliceosomal RNA [K14277]
- 115869093: U2 spliceosomal RNA [K14277]
- 115869096: U2 spliceosomal RNA [K14277]
- 115869097: U2 spliceosomal RNA [K14277]
- 115869159: U2 spliceosomal RNA [K14277]
- 115869160: U2 spliceosomal RNA [K14277]
- 115869161: U2 spliceosomal RNA [K14277]
- 115869194: U2 spliceosomal RNA [K14277]
- 115869310: U2 spliceosomal RNA [K14277]
- 115869311: U2 spliceosomal RNA [K14277]
- 115869312: U2 spliceosomal RNA [K14277]
- 115869313: U2 spliceosomal RNA [K14277]
- 115869314: U2 spliceosomal RNA [K14277]
- 115869315: U2 spliceosomal RNA [K14277]
- 115869317: U2 spliceosomal RNA [K14277]
- 115869365: U2 spliceosomal RNA [K14277]
- 115869408: U2 spliceosomal RNA [K14277]
- 115869409: U2 spliceosomal RNA [K14277]
- 115869503: U2 spliceosomal RNA [K14277]
- 115869631: U2 spliceosomal RNA [K14277]
- 115869632: U2 spliceosomal RNA [K14277]
- 115869634: U2 spliceosomal RNA [K14277]
- 115869635: U2 spliceosomal RNA [K14277]
- 115869657: U2 spliceosomal RNA [K14277]
- 115869662: U2 spliceosomal RNA [K14277]
- 115869689: U2 spliceosomal RNA [K14277]
- 115869707: U2 spliceosomal RNA [K14277]
- 115869762: U2 spliceosomal RNA [K14277]
- 115869793: U2 spliceosomal RNA [K14277]
- 115869843: U2 spliceosomal RNA [K14277]
- 115869912: U2 spliceosomal RNA [K14277]
- 115869913: U2 spliceosomal RNA [K14277]
- 115869914: U2 spliceosomal RNA [K14277]
- 115869915: U2 spliceosomal RNA [K14277]
- 115869916: U2 spliceosomal RNA [K14277]
- 115869918: U2 spliceosomal RNA [K14277]
- 115869953: U2 spliceosomal RNA [K14277]
- 115870056: U2 spliceosomal RNA [K14277]
- 115870057: U2 spliceosomal RNA [K14277]
- 115870058: U2 spliceosomal RNA [K14277]
- 115870059: U2 spliceosomal RNA [K14277]
- 115870062: U2 spliceosomal RNA [K14277]
- 115870280: U2 spliceosomal RNA [K14277]
- 115870281: U2 spliceosomal RNA [K14277]
- 115870283: U2 spliceosomal RNA [K14277]
- 115870284: U2 spliceosomal RNA [K14277]
- 115870285: U2 spliceosomal RNA [K14277]
- 115870286: U2 spliceosomal RNA [K14277]
- 115870287: U2 spliceosomal RNA [K14277]
- 115870288: U2 spliceosomal RNA [K14277]
- 115870289: U2 spliceosomal RNA [K14277]
- 115870444: U2 spliceosomal RNA [K14277]
- 115870445: U2 spliceosomal RNA [K14277]
- 115870446: U2 spliceosomal RNA [K14277]
- 115870449: U2 spliceosomal RNA [K14277]
- 115870479: U2 spliceosomal RNA [K14277]
- 115870506: U2 spliceosomal RNA [K14277]
- 115870588: U2 spliceosomal RNA [K14277]
- 115870589: U2 spliceosomal RNA [K14277]
- 115870591: U2 spliceosomal RNA [K14277]
- 115870781: U2 spliceosomal RNA [K14277]
- 115870851: U2 spliceosomal RNA [K14277]
- 115870854: U2 spliceosomal RNA [K14277]
- 115870855: U2 spliceosomal RNA [K14277]
- 115870874: U2 spliceosomal RNA [K14277]
- 115870877: U2 spliceosomal RNA [K14277]
- 115870878: U2 spliceosomal RNA [K14277]
- 115870903: U2 spliceosomal RNA [K14277]
- 115870972: U2 spliceosomal RNA [K14277]
- 115871169: U2 spliceosomal RNA [K14277]
- 115871170: U2 spliceosomal RNA [K14277]
- 115871171: U2 spliceosomal RNA [K14277]
- 115871172: U2 spliceosomal RNA [K14277]
- 115871173: U2 spliceosomal RNA [K14277]
- 115871174: U2 spliceosomal RNA [K14277]
- 115871175: U2 spliceosomal RNA [K14277]
- 115871176: U2 spliceosomal RNA [K14277]
- 115871203: U2 spliceosomal RNA [K14277]
- 115871204: U2 spliceosomal RNA [K14277]
- 115871205: U2 spliceosomal RNA [K14277]
- 115871206: U2 spliceosomal RNA [K14277]
- 115871240: U2 spliceosomal RNA [K14277]
- 115871241: U2 spliceosomal RNA [K14277]
- 115871269: U2 spliceosomal RNA [K14277]
- 115871427: U2 spliceosomal RNA [K14277]
- 115871428: U2 spliceosomal RNA [K14277]
- 115871429: U2 spliceosomal RNA [K14277]
- 115871431: U2 spliceosomal RNA [K14277]
- 115871476: U2 spliceosomal RNA [K14277]
- 115871477: U2 spliceosomal RNA [K14277]
- 115871478: U2 spliceosomal RNA [K14277]
- 115871479: U2 spliceosomal RNA [K14277]
- 115871587: U2 spliceosomal RNA [K14277]
- 115871593: U2 spliceosomal RNA [K14277]
- 115871594: U2 spliceosomal RNA [K14277]
- 115871618: U2 spliceosomal RNA [K14277]
- 115871732: U2 spliceosomal RNA [K14277]
- 115871733: U2 spliceosomal RNA [K14277]
- 115871853: U2 spliceosomal RNA [K14277]
- 115871895: U2 spliceosomal RNA [K14277]
- 115871939: U2 spliceosomal RNA [K14277]
- 115872024: U2 spliceosomal RNA [K14277]
- 115872179: U2 spliceosomal RNA [K14277]
- 115872180: U2 spliceosomal RNA [K14277]
- 115872181: U2 spliceosomal RNA [K14277]
- 115872182: U2 spliceosomal RNA [K14277]
- 115872183: U2 spliceosomal RNA [K14277]
- 115872185: U2 spliceosomal RNA [K14277]
- 115872186: U2 spliceosomal RNA [K14277]
- 115872225: U2 spliceosomal RNA [K14277]
- 115872227: U2 spliceosomal RNA [K14277]
- 115872229: U2 spliceosomal RNA [K14277]
- 115872259: U2 spliceosomal RNA [K14277]
- 115872260: U2 spliceosomal RNA [K14277]
- 115872261: U2 spliceosomal RNA [K14277]
- 115872312: U2 spliceosomal RNA [K14277]
- 115872531: U2 spliceosomal RNA [K14277]
- 115872533: U2 spliceosomal RNA [K14277]
- 115872534: U2 spliceosomal RNA [K14277]
- 115872535: U2 spliceosomal RNA [K14277]
- 115872536: U2 spliceosomal RNA [K14277]
- 115872537: U2 spliceosomal RNA [K14277]
- 115872565: U2 spliceosomal RNA [K14277]
- 115872584: U2 spliceosomal RNA [K14277]
- 115872612: U2 spliceosomal RNA [K14277]
- 115872613: U2 spliceosomal RNA [K14277]
- 115872663: U2 spliceosomal RNA [K14277]
- 115872664: U2 spliceosomal RNA [K14277]
- 115872665: U2 spliceosomal RNA [K14277]
- 115872681: U2 spliceosomal RNA [K14277]
- 115872811: U2 spliceosomal RNA [K14277]
- 115872991: U2 spliceosomal RNA [K14277]
- 115872992: U2 spliceosomal RNA [K14277]
- 115872994: U2 spliceosomal RNA [K14277]
- 115872995: U2 spliceosomal RNA [K14277]
- 115873041: U2 spliceosomal RNA [K14277]
- 115873042: U2 spliceosomal RNA [K14277]
- 115873096: U2 spliceosomal RNA [K14277]
- 115873111: U2 spliceosomal RNA [K14277]
- 115873123: U2 spliceosomal RNA [K14277]
- 115873165: U2 spliceosomal RNA [K14277]
- 115873166: U2 spliceosomal RNA [K14277]
- 115873261: U2 spliceosomal RNA [K14277]
- 115873453: U2 spliceosomal RNA [K14277]
- 115873454: U2 spliceosomal RNA [K14277]
- 115873455: U2 spliceosomal RNA [K14277]
- 115873456: U2 spliceosomal RNA [K14277]
- 115873697: U2 spliceosomal RNA [K14277]
- 115873698: U2 spliceosomal RNA [K14277]
- 115873699: U2 spliceosomal RNA [K14277]
- 115873700: U2 spliceosomal RNA [K14277]
- 115873794: U2 spliceosomal RNA [K14277]
- 115873795: U2 spliceosomal RNA [K14277]
- 115873796: U2 spliceosomal RNA [K14277]
- 115873797: U2 spliceosomal RNA [K14277]
- 115873798: U2 spliceosomal RNA [K14277]
- 115873799: U2 spliceosomal RNA [K14277]
- 115873800: U2 spliceosomal RNA [K14277]
- 115873804: U2 spliceosomal RNA [K14277]
- 115869926: U5 spliceosomal RNA [K14279]
- 115871740: U5 spliceosomal RNA [K14279]
- 115872819: U5 spliceosomal RNA [K14279]
- 115867936: U6 spliceosomal RNA [K14280]
- 115868154: U6 spliceosomal RNA [K14280]
- 115871053: U6 spliceosomal RNA [K14280]
- 115871440: U6 spliceosomal RNA [K14280]
- CASC3 (101643619): protein CASC3 [K14323]
- SRSF9 (101659330): serine/arginine-rich splicing factor 9 [K21123]
- CWC25 (101661516): pre-mRNA-splicing factor CWC25 [K28450]
- 101643205: splicing factor YJU2 [K28527]

The pathway described above: Spliceosome - Echinops telfairi (small Madagascar hedgehog)
KEGG pathway etf03040
Class: Genetic Information Processing > Transcription
